Lelliottia_amnigena_S31_bc31_testmultiplegenomes (TheMEMOLab/SalmonMicrobialGenomeAtlas_SMGA), a genome-scale metabolic model of Lelliottia amnigena: subsystems with one or two reactions

- 4-nitrophenyl phosphate(2-) + H2O => H+ + phosphate + 4-Hydroxynitrobenzene, p-Nitrophenol in the cytosol. 4-Nitrophenyl phosphate phosphohydrolase, encoded by Lelliottia_amnigena_S31_bc31__testmultiplegenomes.RAST.CDS.671.
- Benzamide + H2O => benzoate + Ammonium in the cytosol. Acylamide aminohydrolase, encoded by Lelliottia_amnigena_S31_bc31__testmultiplegenomes.RAST.CDS.155 or Lelliottia_amnigena_S31_bc31__testmultiplegenomes.RAST.CDS.771 or Lelliottia_amnigena_S31_bc31__testmultiplegenomes.RAST.CDS.770.
Subsystem: Aminobenzoate degradation

- H2O + Isochorismate => 2,3-Dihydro-2,3-dihydroxybenzoate + Pyruvate in the cytosol. isochorismatase (EC 3.3.2.1), encoded by Lelliottia_amnigena_S31_bc31__testmultiplegenomes.RAST.CDS.222 or Lelliottia_amnigena_S31_bc31__testmultiplegenomes.RAST.CDS.222.
- 2,3-Dihydro-2,3-dihydroxybenzoate + NAD+ <=> 2,3-Dihydroxybenzoate + H+ + NADH in the cytosol. 2,3-dihydro-2,3-dihydroxybenzoate dehydrogenase (EC 1.3.1.28), encoded by Lelliottia_amnigena_S31_bc31__testmultiplegenomes.RAST.CDS.221.
Subsystem: Biosynthesis of siderophore group nonribosomal peptides

- CO2 + H2O <=> H+ + Bicarbonate in the cytosol. Carboxylic Acid Dissociation, encoded by (Lelliottia_amnigena_S31_bc31__testmultiplegenomes.RAST.CDS.909 or Lelliottia_amnigena_S31_bc31__testmultiplegenomes.RAST.CDS.3943) or Lelliottia_amnigena_S31_bc31__testmultiplegenomes.RAST.CDS.2948.
Subsystem: Miscellaneous

- Isopentenyl diphosphate <=> Dimethylallyl diphosphate in the cytosol. Isopentenyl-Diphosphate D-Isomerase (EC 5.3.3.2), encoded by Lelliottia_amnigena_S31_bc31__testmultiplegenomes.RAST.CDS.3558.
Subsystem: Squalene and cholesterol synthesis

- H+ + Protein N-pros-phosphohistidine + L-Sorbose <=> Protein histidine + L-Sorbose 1-phosphate in the cytosol. Protein-N(pai)-phosphohistidine:sugar N(pai)-phosphotransferase, encoded by Lelliottia_amnigena_S31_bc31__testmultiplegenomes.RAST.CDS.7842 or Lelliottia_amnigena_S31_bc31__testmultiplegenomes.RAST.CDS.7843.
- galactitol + Protein N-pros-phosphohistidine => Galactitol 1-phosphate + Protein histidine in the cytosol. Protein-N(pai)-phosphohistidine:sugar N(pai)-phosphotransferase, encoded by (Lelliottia_amnigena_S31_bc31__testmultiplegenomes.RAST.CDS.6975 or Lelliottia_amnigena_S31_bc31__testmultiplegenomes.RAST.CDS.6976) or (Lelliottia_amnigena_S31_bc31__testmultiplegenomes.RAST.CDS.6974 or Lelliottia_amnigena_S31_bc31__testmultiplegenomes.RAST.CDS.1773).
Subsystem: Histone phosphorylation

- H2O + Diphosphate => H+ + 2 phosphate in the cytosol. Inorganic Diphosphatase (EC 3.6.1.1), encoded by Lelliottia_amnigena_S31_bc31__testmultiplegenomes.RAST.CDS.4828 or Lelliottia_amnigena_S31_bc31__testmultiplegenomes.RAST.CDS.1426 or Lelliottia_amnigena_S31_bc31__testmultiplegenomes.RAST.CDS.4829.
- H2O + triphosphate(5-) => H+ + phosphate + Diphosphate in the cytosol. Inorganic Triphosphatase (EC 3.6.1.25), encoded by Lelliottia_amnigena_S31_bc31__testmultiplegenomes.RAST.CDS.3278.
Subsystem: Oxidative phosphorylation

- ATP + Lipoate <=> lipoyl-AMP(1-) + Diphosphate in the cytosol. RE1944 (EC 2.7.7.63, 6.3.1.20), encoded by Lelliottia_amnigena_S31_bc31__testmultiplegenomes.RAST.CDS.1176 or Lelliottia_amnigena_S31_bc31__testmultiplegenomes.RAST.CDS.1175.
Subsystem: Lipoate metabolism

- ATP + H2O + selenomethionine => phosphate + Diphosphate + Se-Adenosylselenomethionine in the cytosol. Selenomethionine Adenosyltransferase (EC 2.5.1.6), encoded by Lelliottia_amnigena_S31_bc31__testmultiplegenomes.RAST.CDS.3500.
- ATP + H2O + Selenide => AMP + phosphate + Selenophosphate in the cytosol. Selenophosphate Synthase (EC 2.7.9.3), encoded by Lelliottia_amnigena_S31_bc31__testmultiplegenomes.RAST.CDS.4206 or Lelliottia_amnigena_S31_bc31__testmultiplegenomes.RAST.CDS.4207 or Lelliottia_amnigena_S31_bc31__testmultiplegenomes.RAST.CDS.4205.
Subsystem: Selenoamino acid metabolism